thiazole biosynthesis III (eukaryotes)

Organism: Coccomyxa subellipsoidea C-169
Source: CsubellipsoideaCyc 1.0 (computationally predicted pathway/genome database)

Reaction steps:
1. glycine + a [protein]-L-cysteine + NAD+ => 2-carboxylate-4-methyl-5-beta-(ethyl adenosine 5-diphosphate) thiazole + nicotinamide + a [protein]-2-aminoprop-2-enoate + 3 H2O + 2 H+ (EC 2.8.1; RXNQT-4300)
   enzyme: thiazole synthase (eucaryotic), encoded by 14398; evidence: computational
2. 2-carboxylate-4-methyl-5-beta-(ethyl adenosine 5-diphosphate) thiazole + H2O => AMP + 4-methyl-5-(2-phosphooxyethyl)thiazole + CO2 + H+ (RXNQT-4301)
   enzyme: 4-methyl-5-(2-phosphonooxyethyl)thiazole synthase, encoded by 14398; evidence: computational

Genes (1): 14398

Identifier: PWY-6909
Pathway class: Thiazole Biosynthesis
Part of: superpathway of thiamine diphosphate biosynthesis III (eukaryotes)
Linked pathways: 4-methyl-5-(2-phosphooxyethyl)thiazole -> thiamine diphosphate biosynthesis IV (eukaryotes)
Evidence: computational

Summary:
Supporting evidence for this pathway in Coccomyxa subellipsoidea C-169: This pathway is on the list of Common Viridiplantae Pathways, which includes pathways that are thought to be present in all or most Viridiplantae species including algae. 

Summary from MetaCyc:

General Background

Thiamin diphosphate, also known as vitamin B1, is known to play a fundamental role in energy metabolism. It is an essential cofactor for a variety of enzymes such as transketolase, pyruvate dehydrogenase, pyruvate decarboxylase, and α-ketoglutarate dehydrogenase [PMID 15326535]. Its discovery followed from the original early research on the anti-beriberi factor found in rice bran. Beriberi, a neurological disease, was particularly prevalent in Asia, where the refining of rice resulted in the removal of the thiamin-containing husk. Thiamin is synthesized de novo by microorganisms, plants and some lower eukaryotes (e.g. Plasmodium), but not by higher eukaryotes, which must obtain it through their diet.

About This Pathway

Thiamin phosphate is formed by the coupling of two moieties, the pyrimidine 4-amino-2-methyl-5-(diphosphomethyl)pyrimidine and the thiazole 4-methyl-5-(2-phosphooxyethyl)thiazole, which are produced by two different pathways. This pathway describes the formation of the thiazole moiety in eukaryotes.

Genetic studies in Saccharomyces cerevisiae have demonstrated that THI4 is the only gene required for thiamin thiazole formation [PMID 7941734]. The donor of the sulfur incorporated in adenylated thiazole was elusive for a long time. It has been shown that THI4 promotes a very unusual chemical reaction in which it acts as a co-substrate and supplies the sulfur through an iron-dependent transfer from an internal cysteine amino acid residue (Cys-205) to the reaction product. The reaction converts Cys-205 to 2-aminoprop-2-enoate and renders THI4 inactive. Hence, THI4 represents a single-turnover (suicide) enzyme [PMID 22031445]. Insofar THI4 resembles another single-turnover enzyme, i.e. 4-amino-2-methyl-5-phosphomethylpyrimidine synthase (THI5) which is involved in the pyrimidine moiety formation in Saccharomyces cerevisiae (see 4-amino-2-methyl-5-diphosphomethylpyrimidine biosynthesis II).

The protein, overexpressed in Escherichia coli, copurified with its product (adenylated thiazole) and two additional adenylated intermediates that shed light on its complex mechanism [PMID 18652458]. Similarly, in the plant Arabidopsis thaliana the multifunctional protein AT5G54770 is sufficient for thiazole production. While it has been shown that NAD and glycine are substrates for the enzyme, the exact source of sulfur for THI1 is still not known.

The THI1 protein localizes to the chloroplasts, suggesting that this part of the pathway occurs in this organelle [PMID 11575719, 18048325, 17174261, 18332905]. However, THI1 can also localize to the mitochondria [PMID 11575719], and the downstream TPK1 and TPK2 enzymes are both cytosolic in Arabidopsis [PMID 17611796], suggesting that intermediates in the vitamin B1 biosynthesis pathway may need to be transported out of organelles for thiamine diphosphate synthesis to be completed.
